# Nitrogen metabolism - Idiomarina sp. X4
KEGG pathway idi00910
Organism: Idiomarina sp. X4 (Prokaryotes > Bacteria > other Gammaproteobacteria > Idiomarina)
Projected from a reference pathway through KEGG orthologs, so not all of it need apply to this organism.
Class: Metabolism > Energy metabolism

[Denitrification, nitrate => nitrogen (module M00529, partly present)]
(1) Nitrate <=> Nitrite. Nitrite + Acceptor + H2O <=> Nitrate + Reduced acceptor (R00798, EC 1.7.99.-). Catalysed by nitrate reductase / nitrite oxidoreductase, alpha subunit: CWC33_04765; nitrate reductase / nitrite oxidoreductase, beta subunit: narH (CWC33_04760); nitrate reductase gamma subunit: narI (CWC33_04750).
(2) Nitrite => Nitric oxide. Nitric oxide + H2O + Ferricytochrome c <=> Nitrite + Ferrocytochrome c + H+ (R00783, EC 1.7.2.1). Catalysed by nitrite reductase (NO-forming): CWC33_00085. Alternatively: Nitric oxide + H2O + Oxidized azurin <=> Nitrite + Reduced azurin + H+ (R00785, EC 1.7.2.1). Catalysed by nitrite reductase (NO-forming): CWC33_00085.
(3) Nitric oxide => Nitrous oxide. 2 Nitric oxide + 2 Ferrocytochrome c + 2 H+ <=> Nitrous oxide + 2 Ferricytochrome c + H2O (R00294, EC 1.7.2.5). Catalysed by nitric oxide reductase subunit B: CWC33_04725.
(4) Nitrous oxide => Nitrogen. Reaction R02804. No gene is listed for this step.

[Further reactions]
* Nitrate => Nitrite. Nitrate + Hydroquinone <=> Nitrite + Quinone + H2O (R09497, EC 1.7.5.1). Catalysed by nitrate reductase / nitrite oxidoreductase, alpha subunit: CWC33_04765; nitrate reductase / nitrite oxidoreductase, beta subunit: narH; nitrate reductase gamma subunit: narI.
* Ammonia => L-Glutamine. ATP + L-Glutamate + Ammonia <=> ADP + Orthophosphate + L-Glutamine (R00253, EC 6.3.1.2). Catalysed by glutamine synthetase: glnA (CWC33_06490).
* L-Glutamate <=> Ammonia. L-Glutamate + NAD+ + H2O <=> 2-Oxoglutarate + Ammonia + NADH + H+ (R00243, EC 1.4.1.2). Catalysed by glutamate dehydrogenase: CWC33_11945.
* L-Glutamate <=> Ammonia. L-Glutamate + NADP+ + H2O <=> 2-Oxoglutarate + Ammonia + NADPH + H+ (R00248, EC 1.4.1.13, 1.4.1.4). Catalysed by glutamate dehydrogenase (NADP+): CWC33_07030; glutamate synthase (NADPH) large chain: CWC33_01650; glutamate synthase (NADPH) small chain: CWC33_01645.
* L-Glutamine => L-Glutamate. 2 L-Glutamate + NADP+ <=> L-Glutamine + 2-Oxoglutarate + NADPH + H+ (R00114, EC 1.4.1.13). Catalysed by glutamate synthase (NADPH) large chain: CWC33_01650; glutamate synthase (NADPH) small chain: CWC33_01645.
* CO2 => HCO3-. HCO3- + H+ <=> CO2 + H2O (R10092, EC 4.2.1.1). Catalysed by carbonic anhydrase: CWC33_09680.

[Other genes on the map]
* CWC33_04660: MFS transporter [K02575]
* CWC33_04785: nitrate/nitrite transporter [K02575]
